MapMan bin: External stimuli response > symbiont > symbiosis signalling pathway > NSP1-NSP2 nodulation initiation complex > component NSP1
Species: Daucus carota
Database: MapMan bin assignment (PLAZA 5.0)
Identifier: 26.10.1.6.1
Parent bin: External stimuli response > symbiont > symbiosis signalling pathway > NSP1-NSP2 nodulation initiation complex

Genes assigned to this bin (2):
- DCAR_016125
- DCAR_022694
